Pathway: RNA polymerase - Sporomusa silvacetica
KEGG pathway ssid03020
Organism: Sporomusa silvacetica (Prokaryotes > Bacteria > other Bacillota > Sporomusa)
The steps and any description are KEGG's general ones. This genome's genes are matched to them by orthology.
Only part of this genome's gene assignments is listed here.
Class: Genetic Information Processing > Transcription

Genes:
- rpoA (SPSIL_004540): DNA-directed RNA polymerase subunit alpha [K03040; EC 2.7.7.6]
- rpoB (SPSIL_004180): DNA-directed RNA polymerase subunit beta [K03043; EC 2.7.7.6]
- rpoC (SPSIL_004190): DNA-directed RNA polymerase subunit beta' [K03046; EC 2.7.7.6]
- rpoZ_1 (SPSIL_022740): DNA-directed RNA polymerase subunit omega [K03060; EC 2.7.7.6]
- rpoZ_2 (SPSIL_025200): DNA-directed RNA polymerase subunit omega [K03060; EC 2.7.7.6]
